Lipoic acid metabolism - Halorubrum ruber
KEGG pathway hss00785
Organism: Halorubrum ruber (Prokaryotes > Archaea > Methanobacteriota > Halorubrum)
The steps and any description are KEGG's general ones. This genome's genes are matched to them by orthology.
Class: Metabolism > Metabolism of cofactors and vitamins

[Glycine cleavage system (module M00621, complete in this genome)]
Step 1: Glycine + Lipoylprotein <=> [Protein]-S8-aminomethyldihydrolipoyllysine + CO2 (R03425, EC 1.4.4.2). Catalysed by glycine cleavage system P protein (glycine dehydrogenase) subunit 1: gcvPA (J7656_05855); glycine cleavage system P protein (glycine dehydrogenase) subunit 2: gcvPB (J7656_05850).
Step 2: [Protein]-S8-aminomethyldihydrolipoyllysine + Tetrahydrofolate <=> Dihydrolipoylprotein + 5,10-Methylenetetrahydrofolate + Ammonia (R04125, EC 2.1.2.10). Catalysed by glycine cleavage system T protein (aminomethyltransferase): J7656_13715.
Step 3: Dihydrolipoylprotein <=> Lipoylprotein. Dihydrolipoylprotein + NAD+ <=> Lipoylprotein + NADH + H+ (R03815, EC 1.8.1.4). Catalysed by dihydrolipoyl dehydrogenase: lpdA (J7656_00505).
Step 4: From the substrate of step 2: Glycine + Tetrahydrofolate => Ammonia + 5,10-Methylenetetrahydrofolate. Glycine + Tetrahydrofolate + NAD+ <=> 5,10-Methylenetetrahydrofolate + Ammonia + CO2 + NADH + H+ (R01221, EC 1.4.1.27). Catalysed by glycine cleavage system P protein (glycine dehydrogenase) subunit 1: gcvPA; glycine cleavage system P protein (glycine dehydrogenase) subunit 2: gcvPB; dihydrolipoyl dehydrogenase: lpdA; glycine cleavage system T protein (aminomethyltransferase): J7656_13715; glycine cleavage system H protein: gcvH (J7656_05860).

[Lipoic acid biosynthesis, plants and bacteria, octanoyl-ACP => dihydrolipoyl-E2/H (module M00881, partly present)]
Step 1: Octanoyl-[acp] => [Lipoyl-carrier protein E2]-N6-octanoyl-L-lysine. Reaction R12427. No gene is listed for this step.
Step 2: [Lipoyl-carrier protein E2]-N6-octanoyl-L-lysine => Enzyme N6-(dihydrolipoyl)lysine. [Lipoyl-carrier protein E2]-N6-octanoyl-L-lysine + [Fe-S] cluster scaffold protein carrying a [4Fe-4S]2+ cluster + 2 S-Adenosyl-L-methionine + 2 Reduced [2Fe-2S] ferredoxin + 8 H+ <=> Enzyme N6-(dihydrolipoyl)lysine + [Fe-S] cluster scaffold protein + 2 Hydrogen sulfide + 4 Fe2+ + 2 L-Methionine + 2 5'-Deoxyadenosine + 2 Oxidized [2Fe-2S] ferredoxin (R12423, EC 2.8.1.8). Catalysed by lipoyl synthase: lipA (J7656_04125).
Step 3: From the substrate of step 1: Octanoyl-[acp] => [Glycine cleavage system H]-N6-octanoyl-L-lysine. Reaction R12428. No gene is listed for this step.
Step 4: [Glycine cleavage system H]-N6-octanoyl-L-lysine => Dihydrolipoylprotein. [Glycine cleavage system H]-N6-octanoyl-L-lysine + [Fe-S] cluster scaffold protein carrying a [4Fe-4S]2+ cluster + 2 S-Adenosyl-L-methionine + 2 Reduced [2Fe-2S] ferredoxin + 8 H+ <=> Dihydrolipoylprotein + [Fe-S] cluster scaffold protein + 2 Hydrogen sulfide + 4 Fe2+ + 2 L-Methionine + 2 5'-Deoxyadenosine + 2 Oxidized [2Fe-2S] ferredoxin (R12424, EC 2.8.1.8). Catalysed by lipoyl synthase: lipA.

[Further reactions]
* Dihydrolipoylprotein => Enzyme N6-(dihydrolipoyl)lysine. Dihydrolipoylprotein + Lipoyl-carrier protein E2 <=> Glycine cleavage system H + Enzyme N6-(dihydrolipoyl)lysine (R12432, EC 2.3.1.204). Catalysed by lipoyl-[GcvH]:protein N-lipoyltransferase: J7656_10050.
* Pyruvate + Thiamin diphosphate => 2-(alpha-Hydroxyethyl)thiamine diphosphate. Pyruvate + Thiamin diphosphate <=> 2-(alpha-Hydroxyethyl)thiamine diphosphate + CO2 (R00014, EC 1.2.4.1). Catalysed by pyruvate dehydrogenase E1 component subunit alpha: pdhA (J7656_00520), J7656_11660; pyruvate dehydrogenase E1 component subunit beta: J7656_00515.
* 2-(alpha-Hydroxyethyl)thiamine diphosphate + Enzyme N6-(lipoyl)lysine <=> [Dihydrolipoyllysine-residue acetyltransferase] S-acetyldihydrolipoyllysine + Thiamin diphosphate (R03270, EC 1.2.4.1). Catalysed by pyruvate dehydrogenase E1 component subunit alpha: pdhA, J7656_11660; pyruvate dehydrogenase E1 component subunit beta: J7656_00515.
* Enzyme N6-(dihydrolipoyl)lysine <=> Enzyme N6-(lipoyl)lysine. Enzyme N6-(dihydrolipoyl)lysine + NAD+ <=> Enzyme N6-(lipoyl)lysine + NADH + H+ (R07618, EC 1.8.1.4). Catalysed by dihydrolipoyl dehydrogenase: lpdA.
* (R)-Lipoate => Lipoyl-AMP. ATP + (R)-Lipoate <=> Diphosphate + Lipoyl-AMP (R07770, EC 6.3.1.20). Catalysed by lipoate---protein ligase: J7656_13130.
* Octanoic acid => [Lipoyl-carrier protein E2]-N6-octanoyl-L-lysine. ATP + Octanoic acid + Lipoyl-carrier protein E2 <=> [Lipoyl-carrier protein E2]-N6-octanoyl-L-lysine + AMP + Diphosphate (R12429, EC 6.3.1.20). Catalysed by lipoate---protein ligase: J7656_13130.
* (R)-Lipoate => Lipoylprotein. ATP + (R)-Lipoate + Glycine cleavage system H <=> Lipoylprotein + AMP + Diphosphate (R12433, EC 6.3.1.20). Catalysed by lipoate---protein ligase: J7656_13130.
* Dihydrolipoate => Dihydrolipoyl-AMP. ATP + Dihydrolipoate <=> Dihydrolipoyl-AMP + Diphosphate (R12434). Catalysed by lipoate---protein ligase: J7656_13130.
* (R)-Lipoate => Enzyme N6-(lipoyl)lysine. ATP + (R)-Lipoate + Lipoyl-carrier protein E2 <=> Enzyme N6-(lipoyl)lysine + AMP + Diphosphate (R12449, EC 6.3.1.20). Catalysed by lipoate---protein ligase: J7656_13130.

[Modules complete in this genome]
* Glycine cleavage system (M00621)
